Cyanoamino acid metabolism in unclassified Oscillospiraceae (metagenomic species pangenome msp_0192)
Subsystem of Gut microbiome atlas model msp_0192, a genome-scale metabolic model of unclassified Oscillospiraceae (metagenomic species pangenome msp_0192). It holds 7 reactions.
The model file names no subsystems; reactions are grouped by the subsystem or pathway that their identifiers have in BiGG, VMH, KEGG or MetaCyc, so a group may be only a fragment of its pathway.

- L-Asparagine → H2O + L-3-Cyanoalanine in the cytosol. L-Asparagine hydro-lyase (EC 4.2.1.65), no gene assigned.
- 2 H2O + L-3-Cyanoalanine ⇌ NH3 + L-Aspartate in the cytosol. 3-Cyano-L-alanine aminohydrolase (EC 3.5.5.4), no gene assigned.
- NH3 + L-Glutamate → 2 H2O + H+ + 4-Amino-4-cyanobutanoic acid in the cytosol. gamma-Amino-gamma-cyanobutanoate aminohydrolase (EC 3.5.5.1), no gene assigned.
- H2O + (R)-Amygdalin → D-Glucose + (R)-Prunasin in the cytosol. amygdalin beta-glucosidase (EC 3.2.1.117), no gene assigned.
- H2O + (R)-Prunasin → D-Glucose + Mandelonitrile in the cytosol. (R)-Prunasin beta-D-glucohydrolase (EC 3.2.1.118), no gene assigned.
- NH3 + Alanine → 2 H2O + H+ + alpha-Aminopropiononitrile in the cytosol. alpha-Aminopropiononitrile aminohydrolase (EC 3.5.5.1), no gene assigned.
- NH3 + L-Alanine → 2 H2O + H+ + alpha-Aminopropiononitrile in the cytosol. nitrilase (EC 3.5.5.1), no gene assigned.